Organism: Candidatus Contendobacter odensis Run_B_J11. Proteins placed by automatic annotation (unreviewed entries).

Sub-pathway: acetyl-CoA from acetate
Step 1 of 2: acetate kinase (EC 2.7.2.1). Genes: ackA (BN874_640030, A0A7U7J5K5)
  acetate + ATP = acetyl phosphate + ADP [RHEA:11352]
Step 2 of 2: phosphate acetyltransferase (EC 2.3.1.8). Genes: pta (BN874_910011, A0A7U7GGH9)
  acetyl-CoA + phosphate = acetyl phosphate + CoA [RHEA:19521]

Pathway: acetyl-CoA biosynthesis (metabolic intermediate biosynthesis) in Candidatus Contendobacter odensis Run_B_J11.
